Organism: Rattus norvegicus (translated from human by orthology)

Regulation collected from pathway and interaction resources:
1. Pax6 (Paired box protein Pax-6) induces transcription of [this gene product] [Pavlidis2021; PMID 27818314]

Target: Angptl7
Identifier: D3ZDK4